One subsystem of EMBL GEMs Pseudoalteromonas prydzensis DSM 14232, a genome-scale metabolic model of Pseudoalteromonas prydzensis DSM 14232: 3 reactions and 4 genes.
The model file names no subsystems; reactions are grouped by the subsystem or pathway that their identifiers have in BiGG, VMH, KEGG or MetaCyc, so a group may be only a fragment of its pathway.

1. Acyl-CoA dehydrogenase (butanoyl-CoA), EC 1.3.99.2
   Crotonoyl-CoA + H+ + Nicotinamide adenine dinucleotide - reduced → Butanoyl-CoA + Nicotinamide adenine dinucleotide  (cytosol)
   Genes: WP_064666198.1

2. Acyl-CoA dehydrogenase (hexanoyl-CoA), EC 1.3.1.44
   H+ + Trans-Hex-2-enoyl-CoA + Nicotinamide adenine dinucleotide - reduced → Hexanoyl-CoA (n-C6:0CoA) + Nicotinamide adenine dinucleotide  (cytosol)
   Genes: WP_064666198.1 or WP_064668336.1

3. Fatty acid  CoA ligase  tetradecanoate
   ATP + Coenzyme A + Tetradecanoate (n-C14:0) → AMP + Diphosphate + Tetradecanoyl-CoA (n-C14:0CoA)  (cytosol)
   Genes: WP_064666341.1 or WP_064666519.1

Subsystem: Fatty Acid Degradation